One subsystem of EMBL GEMs Aureimonas ureilytica NS365, a genome-scale metabolic model of Aureimonas ureilytica NS365: 102 reactions and 4 genes.
The model file names no subsystems; reactions are grouped by the subsystem or pathway that their identifiers have in BiGG, VMH, KEGG or MetaCyc, so a group may be only a fragment of its pathway.

reaction | equation | compartment | EC | gene rule | PMID
23cAMP transport via diffusion (extracellular to periplasm) | 2',3'-Cyclic AMP [extracellular space] <=> 2',3'-Cyclic AMP [periplasm] | several | - | - | -
23cCMP transport via diffusion (extracellular to periplasm) | 2',3'-Cyclic CMP [extracellular space] <=> 2',3'-Cyclic CMP [periplasm] | several | - | - | -
23cGMP transport via diffusion (extracellular to periplasm) | 2',3'-Cyclic GMP [extracellular space] <=> 2',3'-Cyclic GMP [periplasm] | several | - | - | -
23cUMP transport via diffusion (extracellular to periplasm) | 2',3'-Cyclic UMP [extracellular space] <=> 2',3'-Cyclic UMP [periplasm] | several | - | - | -
D Glycerate 2 phosphate transport via diffusion extracellular to periplasm | D-Glycerate 2-phosphate [extracellular space] <=> D-Glycerate 2-phosphate [periplasm] | several | - | WP_058601442.1 | -
3 hydroxyphenylacetic acid transport via diffusion extracellular to periplasm | 3 Hydroxyphenylacetic acid [extracellular space] <=> 3 Hydroxyphenylacetic acid [periplasm] | several | - | WP_058600312.1 or WP_058601442.1 | -
3 Phospho D glycerate transport via diffusion extracellular to periplasm | 3-Phospho-D-glycerate [extracellular space] <=> 3-Phospho-D-glycerate [periplasm] | several | - | WP_058601442.1 | -
5-Dehydro-D-gluconate transport via diffusion (extracellular to periplasm) | 5-Dehydro-D-gluconate [extracellular space] <=> 5-Dehydro-D-gluconate [periplasm] | several | - | - | -
Cisaconitat transport via diffusion extracellular to periplasm | Cis-Aconitate [extracellular space] <=> Cis-Aconitate [periplasm] | several | - | WP_058601442.1 | -
Acetate transport via diffusion (extracellular to periplasm) | Acetate [extracellular space] <=> Acetate [periplasm] | several | - | WP_058598861.1 | -
Agmatine transport via diffusion (extracellular to periplasm) | Agmatine [extracellular space] <=> Agmatine [periplasm] | several | - | - | -
Allantoin transport via diffusion (extracellular to periplasm) | Allantoin [extracellular space] <=> Allantoin [periplasm] | several | - | - | -
L-arabinose transport via diffusion (extracellular to periplasm) | L-Arabinose [extracellular space] <=> L-Arabinose [periplasm] | several | - | - | -
Arsenite transport via diffusion (extracellular to periplasm) | Arsenite [extracellular space] <=> Arsenite [periplasm] | several | - | - | -
L-aspartate transport via diffusion (extracellular to periplasm) | L-Aspartate [extracellular space] <=> L-Aspartate [periplasm] | several | - | - | -
Butanesulfonate transport via diffusion (extracellular to periplasm) | Butanesulfonate [extracellular space] <=> Butanesulfonate [periplasm] | several | - | WP_058598861.1 | -
Butyrate transport via diffusion (extracellular to periplasm) | Butyrate (n-C4:0) [extracellular space] <=> Butyrate (n-C4:0) [periplasm] | several | - | WP_058598861.1 | -
Calcium (Ca+2) transport via diffusion (extracellular to periplasm) | Calcium [extracellular space] <=> Calcium [periplasm] | several | 3.6.3.8 | WP_058598861.1 | -
Cadmium (Cd+2) transport via diffusion (extracellular to periplasm) | Cadmium [extracellular space] <=> Cadmium [periplasm] | several | - | WP_058598861.1 | -
Choline transport via diffusion (extracellular to periplasm) | Choline [extracellular space] <=> Choline [periplasm] | several | - | - | -
Citrate transport via diffusion (extracellular to periplasm) | Citrate [extracellular space] <=> Citrate [periplasm] | several | - | - | -
Cellobiose transport transport via diffusion extracellular to periplasm | Cellobiose [extracellular space] <=> Cellobiose [periplasm] | several | - | WP_058600312.1 or WP_058601442.1 | -
Cellobiose transport via permease | Cellobiose [periplasm] => Cellobiose [cytosol] | several | - | - | -
Chloride (Cl-1) transport via diffusion (extracellular to periplasm) | Chloride [extracellular space] <=> Chloride [periplasm] | several | - | WP_058598861.1 | -
CO2 transport via diffusion (extracellular to periplasm) | CO2 [extracellular space] <=> CO2 [periplasm] | several | - | WP_058598861.1 | -
Cobalt (Co+2) transport via diffusion (extracellular to periplasm) | Co2+ [extracellular space] <=> Co2+ [periplasm] | several | - | WP_058598861.1 | -
Copper (Cu+2) transport via diffusion (extracellular to periplasm) | Cu2+ [extracellular space] <=> Cu2+ [periplasm] | several | - | WP_058598861.1 | -
D-Alanine transport via diffusion (extracellular to periplasm) | D-Alanine [extracellular space] <=> D-Alanine [periplasm] | several | - | - | -
D-arabinose transport via diffusion (extracellular to periplasm) | D Arabinose [extracellular space] <=> D Arabinose [periplasm] | several | - | WP_058600312.1 or WP_058601442.1 | -
Decanoate transport via diffusion (extracellular to periplasm) | Decanoate (n-C10:0) [extracellular space] <=> Decanoate (n-C10:0) [periplasm] | several | - | - | -
Deoxyribose transport via diffusion extracellular to periplasm | Deoxyribose [extracellular space] <=> Deoxyribose [periplasm] | several | - | WP_058601442.1 | -
Ethanesulfonate transport via diffusion (extracellular to periplasm) | Ethanesulfonate [extracellular space] <=> Ethanesulfonate [periplasm] | several | - | WP_058598861.1 | -
Ethanol transport via diffusion (extracellular to periplasm) | Ethanol [extracellular space] <=> Ethanol [periplasm] | several | - | WP_058598861.1 | -
Iron (II) transport via diffusion (extracellular to periplasm) | Fe2+ [extracellular space] <=> Fe2+ [periplasm] | several | - | WP_058598861.1 | -
Iron (III) transport via diffusion (extracellular to periplasm) | Fe3+ [extracellular space] <=> Fe3+ [periplasm] | several | - | WP_058598861.1 | -
Formamide transport via diffusion extracellular to periplasm | Formamide [extracellular space] <=> Formamide [periplasm] | several | - | WP_058601442.1 | -
Formate transport via diffusion (extracellular to periplasm) | Formate [extracellular space] <=> Formate [periplasm] | several | - | WP_058598861.1 | -
D-fructose transport via diffusion (extracellular to periplasm) | D-Fructose [extracellular space] <=> D-Fructose [periplasm] | several | - | - | -
Fumarate transport via diffusion (extracellular to periplasm) | Fumarate [extracellular space] <=> Fumarate [periplasm] | several | - | - | -
Glycero-3-phosphocholine transport via diffusion (extracellular to periplasm) | Sn-Glycero-3-phosphocholine [extracellular space] <=> Sn-Glycero-3-phosphocholine [periplasm] | several | - | - | -
Glycero-3-phospho-1-inositol transport via diffusion (extracellular to periplasm) | Sn-Glycero-3-phospho-1-inositol [extracellular space] <=> Sn-Glycero-3-phospho-1-inositol [periplasm] | several | - | - | -
Glycerophosphserine transport via diffusion (extracellular to periplasm) | Glycerophosphoserine [extracellular space] <=> Glycerophosphoserine [periplasm] | several | - | - | -
Beta D-galactose transport via diffusion (extracellular to periplasm) | Beta D-Galactose [extracellular space] <=> Beta D-Galactose [periplasm] | several | - | - | -
D-galactose transport via diffusion (extracellular to periplasm) | D-Galactose [extracellular space] <=> D-Galactose [periplasm] | several | - | - | -
D-galacturonate transport via diffusion (extracellular to periplasm) | D-Galacturonate [extracellular space] <=> D-Galacturonate [periplasm] | several | - | WP_058598861.1 | -
Glucose transport via diffusion (extracellular to periplasm) | D-Glucose [extracellular space] <=> D-Glucose [periplasm] | several | - | - | -
D-glucuronat transport via diffusion (extracellular to periplasm) | D-Glucuronate [extracellular space] <=> D-Glucuronate [periplasm] | several | - | WP_058598861.1 | -
L-glutamine transport via diffusion (extracellular to periplasm) | L-Glutamine [extracellular space] <=> L-Glutamine [periplasm] | several | - | - | -
Glycine betaine transport via diffusion (extracellular to periplasm) | Glycine betaine [extracellular space] <=> Glycine betaine [periplasm] | several | - | - | -
Glycerol-2-phosphate transport via diffusion (extracellular to periplasm) | Glycerol 2-phosphate [extracellular space] <=> Glycerol 2-phosphate [periplasm] | several | - | - | -
Glycerol transport via diffusion (extracellular to periplasm) | Glycerol [extracellular space] <=> Glycerol [periplasm] | several | - | WP_058598861.1 | -
Glycine transport via diffusion (extracellular to periplasm) | Glycine [extracellular space] <=> Glycine [periplasm] | several | - | - | -
Guanosine transport via diffusion (extracellular to periplasm) | Guanosine [extracellular space] <=> Guanosine [periplasm] | several | - | - | -
Glutathione transport via diffusion (extracellular to periplasm) | Reduced glutathione [extracellular space] <=> Reduced glutathione [periplasm] | several | - | - | -
H2O transport via diffusion (extracellular to periplasm) | H2O [extracellular space] <=> H2O [periplasm] | several | - | WP_058598861.1 or WP_058601870.1 (can also be spontaneous) | -
Hydrogen transport via diffusion (extracellular to periplasm) | H2 [extracellular space] <=> H2 [periplasm] | several | - | WP_058598861.1 | -
3-hydroxycinnamic acid transport via diffusion (extracellular to periplasm) | 3-hydroxycinnamic acid [extracellular space] <=> 3-hydroxycinnamic acid [periplasm] | several | - | - | -
L-histidine transport via diffusion (extracellular to periplasm) | L-Histidine [extracellular space] <=> L-Histidine [periplasm] | several | - | - | -
3-(3-hydroxyphenyl)propionate transport via diffusion (extracellular to periplasm) | 3-(3-hydroxy-phenyl)propionate [extracellular space] <=> 3-(3-hydroxy-phenyl)propionate [periplasm] | several | - | - | -
Proton transport via diffusion (extracellular to periplasm) | H+ [extracellular space] <=> H+ [periplasm] | several | - | WP_058598861.1 | -
Hypoxanthine transport via diffusion (extracellular to periplasm) | Hypoxanthine [extracellular space] <=> Hypoxanthine [periplasm] | several | - | WP_058598861.1 | -
Citrate transport via diffusion extracellular to periplasm | Isocitrate [extracellular space] <=> Isocitrate [periplasm] | several | - | WP_058601442.1 | -
L-idonate transport via diffusion (extracellular to periplasm) | L-Idonate [extracellular space] <=> L-Idonate [periplasm] | several | - | - | -
L-isoleucine transport via diffusion (extracellular to periplasm) | L-Isoleucine [extracellular space] <=> L-Isoleucine [periplasm] | several | - | WP_058598861.1 | -
Isethionate transport via diffusion (extracellular to periplasm) | Isethionic acid [extracellular space] <=> Isethionic acid [periplasm] | several | - | WP_058598861.1 | -
Potassium transport via diffusion (extracellular to periplasm) | Potassium [extracellular space] <=> Potassium [periplasm] | several | - | WP_058598861.1 | -
L-leucine transport via diffusion (extracellular to periplasm) | L-Leucine [extracellular space] <=> L-Leucine [periplasm] | several | - | WP_058598861.1 | -
L-lysine transport via diffusion (extracellular to periplasm) | L-Lysine [extracellular space] <=> L-Lysine [periplasm] | several | - | WP_058598861.1 | -
D-Malate transport via diffusion (extracellular to periplasm) | D-Malate [extracellular space] <=> D-Malate [periplasm] | several | - | - | -
Melibiose transport via diffusion (extracellular to periplasm) | Melibiose [extracellular space] <=> Melibiose [periplasm] | several | - | - | -
Methanol transport via diffusion (extracellular to periplasm) | Methanol [extracellular space] <=> Methanol [periplasm] | several | - | WP_058598861.1 | -
L-methionine transport via diffusion (extracellular to periplasm) | L-Methionine [extracellular space] <=> L-Methionine [periplasm] | several | - | - | -
Magnesium (Mg+2) transport via diffusion (extracellular to periplasm) | Magnesium [extracellular space] <=> Magnesium [periplasm] | several | - | WP_058598861.1 | -
Manganese (Mn+2) transport via diffusion (extracellular to periplasm) | Mn2+ [extracellular space] <=> Mn2+ [periplasm] | several | - | WP_058598861.1 | -
Molybdate transport via diffusion (extracellular to periplasm) | Molybdate [extracellular space] <=> Molybdate [periplasm] | several | - | WP_058598861.1 | -
Methanesulfonate transport via diffusion (extracellular to periplasm) | Methanesulfonate [extracellular space] <=> Methanesulfonate [periplasm] | several | - | WP_058598861.1 | -
Sodium transport via diffusion (extracellular to periplasm) | Sodium [extracellular space] <=> Sodium [periplasm] | several | - | WP_058598861.1 | -
Ammonia transport via diffusion (extracellular to periplasm) | Ammonium [extracellular space] <=> Ammonium [periplasm] | several | - | WP_058598861.1 (can also be spontaneous) | -
Nickel transport via diffusion (extracellular to periplasm) | Nickel [extracellular space] <=> Nickel [periplasm] | several | - | WP_058598861.1 | -
Nitrite transport via diffusion (extracellular to periplasm) | Nitrite [extracellular space] <=> Nitrite [periplasm] | several | - | WP_058598861.1 | -
Nitrate transport via diffusion (extracellular to periplasm) | Nitrate [extracellular space] <=> Nitrate [periplasm] | several | - | WP_058598861.1 | -
Oxaloacetate transport via diffusion extracellular to periplasm | Oxaloacetate [extracellular space] <=> Oxaloacetate [periplasm] | several | 5.3.2.2 | WP_058601442.1 | -
Octanoate transport via diffusion (extracellular to periplasm) | Octanoate (n-C8:0) [extracellular space] <=> Octanoate (n-C8:0) [periplasm] | several | - | - | -
Orotate transport via diffusion (extracellular to periplasm) | Orotate [extracellular space] <=> Orotate [periplasm] | several | - | - | -
Phosphate transport via diffusion (extracellular to periplasm) | Phosphate [extracellular space] <=> Phosphate [periplasm] | several | - | WP_058598861.1 | -
Propionate transport via diffusion | Propionate (n-C3:0) [extracellular space] <=> Propionate (n-C3:0) [periplasm] | several | - | WP_058598861.1 | -
3-phenylpropionate transport via diffusion (extracellular to periplasm) | Phenylpropanoate [extracellular space] <=> Phenylpropanoate [periplasm] | several | - | - | -
L-Prolinylglycine transport via diffusion (extracellular to periplasm) | L-Prolinylglycine [extracellular space] <=> L-Prolinylglycine [periplasm] | several | - | - | -
Pyruvate transport via diffusion (extracellular to periplasm) | Pyruvate [extracellular space] <=> Pyruvate [periplasm] | several | - | WP_058598861.1 | -
Raffinose transport transport via diffusion extracellular to periplasm | Raffinose [extracellular space] <=> Raffinose [periplasm] | several | - | WP_058600312.1 or WP_058601442.1 | -
Ribose transport via diffusion (extracellular to periplasm) | D-Ribose [extracellular space] <=> D-Ribose [periplasm] | several | - | - | -
Shikimate transport via diffusion (extracellular to periplasm) | Shikimate [extracellular space] <=> Shikimate [periplasm] | several | - | - | -
Sulfite transport via diffusion (extracellular to periplasm) | Sulfite [extracellular space] <=> Sulfite [periplasm] | several | - | WP_058598861.1 | -
Sulfate transport via diffusion (extracellular to periplasm) | Sulfate [extracellular space] <=> Sulfate [periplasm] | several | - | WP_058598861.1 | -
Sulfoaceate transport via diffusion (extracellular to periplasm) | Sulfoacetate [extracellular space] <=> Sulfoacetate [periplasm] | several | - | WP_058598861.1 | -
D-tartrate transport via diffusion (extracellular to periplasm) | D-tartrate [extracellular space] <=> D-tartrate [periplasm] | several | - | - | -
Taurine transport via diffusion (extracellular to periplasm) | Taurine [extracellular space] <=> Taurine [periplasm] | several | - | WP_058598861.1 | -
Tetrathionate transport via diffusion extracellular to periplasm | Tetrathionate [extracellular space] <=> Tetrathionate [periplasm] | several | - | WP_058601442.1 | -
Thiosulfate transport via diffusion (extracellular to periplasm) | Thiosulfate [extracellular space] <=> Thiosulfate [periplasm] | several | - | WP_058598861.1 | -
L-valine transport via diffusion (extracellular to periplasm) | L-Valine [extracellular space] <=> L-Valine [periplasm] | several | - | WP_058598861.1 | -
L-xylulose transport via diffusion (extracellular to periplasm) | L-Xylulose [extracellular space] <=> L-Xylulose [periplasm] | several | - | - | -
Zinc (Zn+2) transport via diffusion (extracellular to periplasm) | Zinc [extracellular space] <=> Zinc [periplasm] | several | - | WP_058598861.1 | -

Genes: WP_058601442.1, WP_058600312.1, WP_058598861.1, WP_058601870.1

Subsystem: Transport, Outer Membrane Porin